A KEGG organism pathway
Organism: Acinetobacter equi (Prokaryotes > Bacteria > other Gammaproteobacteria > Acinetobacter)
Derived from the reference map by orthology, which does not show that the pathway is active here.
Only part of this genome's gene assignments is listed here.

Reactions
Propenoyl-CoA <=> 3-Hydroxypropionyl-CoA. 3-Hydroxypropionyl-CoA <=> Propenoyl-CoA + H2O (R03045, EC 4.2.1.17). Catalysed by enoyl-CoA hydratase: AOY20_13465; 3-hydroxyacyl-CoA dehydrogenase / enoyl-CoA hydratase / 3-hydroxybutyryl-CoA epimerase / enoyl-CoA isomerase: fadB (AOY20_02660).
beta-Alanine <=> 3-Oxopropanoate. beta-Alanine + 2-Oxoglutarate <=> 3-Oxopropanoate + L-Glutamate (R00908, EC 2.6.1.19). Catalysed by 4-aminobutyrate aminotransferase / (S)-3-amino-2-methylpropionate transaminase / 5-aminovalerate transaminase: AOY20_10330.
beta-Alanine => Pantothenate. ATP + (R)-Pantoate + beta-Alanine <=> AMP + Diphosphate + Pantothenate (R02473, EC 6.3.2.1). Catalysed by pantoate--beta-alanine ligase: AOY20_01430.
L-Aspartate => beta-Alanine. L-Aspartate <=> beta-Alanine + CO2 (R00489, EC 4.1.1.11). Catalysed by aspartate 1-decarboxylase: AOY20_07480.

This pathway is beta-Alanine metabolism - Acinetobacter equi.
KEGG pathway aei00410
Class: Metabolism > Metabolism of other amino acids
